Lipoic acid metabolism - Bacteroidales bacterium CF
KEGG pathway bacc00785
Organism: Bacteroidales bacterium CF (Prokaryotes > Bacteria > Bacteroidota > unclassified Bacteroidales)
The steps and any description are KEGG's general ones. This genome's genes are matched to them by orthology.
Class: Metabolism > Metabolism of cofactors and vitamins

Pyruvate oxidation, pyruvate => acetyl-CoA (module M00307, complete in this genome):
(1) Pyruvate + Thiamin diphosphate => 2-(alpha-Hydroxyethyl)thiamine diphosphate. Pyruvate + Thiamin diphosphate <=> 2-(alpha-Hydroxyethyl)thiamine diphosphate + CO2 (R00014, EC 1.2.4.1). Catalysed by pyruvate dehydrogenase E1 component subunit alpha: pdhA (BRDCF_p1906); pyruvate dehydrogenase E1 component subunit beta: pdhB (BRDCF_p1907).
(2) 2-(alpha-Hydroxyethyl)thiamine diphosphate + Enzyme N6-(lipoyl)lysine <=> [Dihydrolipoyllysine-residue acetyltransferase] S-acetyldihydrolipoyllysine + Thiamin diphosphate (R03270, EC 1.2.4.1). Catalysed by pyruvate dehydrogenase E1 component subunit alpha: pdhA; pyruvate dehydrogenase E1 component subunit beta: pdhB.
(3) [Dihydrolipoyllysine-residue acetyltransferase] S-acetyldihydrolipoyllysine => Acetyl-CoA + Enzyme N6-(dihydrolipoyl)lysine. Acetyl-CoA + Enzyme N6-(dihydrolipoyl)lysine <=> CoA + [Dihydrolipoyllysine-residue acetyltransferase] S-acetyldihydrolipoyllysine (R02569, EC 2.3.1.12). Catalysed by pyruvate dehydrogenase E2 component (dihydrolipoyllysine-residue acetyltransferase): pdhC (BRDCF_p1908).
* Alternative to steps 1-3: Pyruvate => Acetyl-CoA. Pyruvate + CoA + NAD+ <=> Acetyl-CoA + CO2 + NADH + H+ (R00209, EC 1.2.1.104). Catalysed by pyruvate dehydrogenase E1 component subunit alpha: pdhA; pyruvate dehydrogenase E1 component subunit beta: pdhB; dihydrolipoyl dehydrogenase: lpd (BRDCF_p763), bfmBC (BRDCF_p1909); pyruvate dehydrogenase E2 component (dihydrolipoyllysine-residue acetyltransferase): pdhC. Alternatively: 2 Reduced ferredoxin + Acetyl-CoA + CO2 + 2 H+ <=> 2 Oxidized ferredoxin + Pyruvate + CoA (R01196, EC 1.2.7.1). Catalysed by pyruvate-ferredoxin/flavodoxin oxidoreductase: nifJ (BRDCF_p347). Alternatively: Pyruvate + CoA + Oxidized flavodoxin <=> Acetyl-CoA + CO2 + Reduced flavodoxin (R10866, EC 1.2.8.1). Catalysed by pyruvate-ferredoxin/flavodoxin oxidoreductase: nifJ.
(4) Enzyme N6-(dihydrolipoyl)lysine <=> Enzyme N6-(lipoyl)lysine. Enzyme N6-(dihydrolipoyl)lysine + NAD+ <=> Enzyme N6-(lipoyl)lysine + NADH + H+ (R07618, EC 1.8.1.4). Catalysed by dihydrolipoyl dehydrogenase: lpd, bfmBC.

Glycine cleavage system (module M00621, complete in this genome):
(1) Glycine + Lipoylprotein <=> [Protein]-S8-aminomethyldihydrolipoyllysine + CO2 (R03425, EC 1.4.4.2). Catalysed by glycine cleavage system P protein (glycine dehydrogenase): gcvP (BRDCF_p155).
(2) [Protein]-S8-aminomethyldihydrolipoyllysine + Tetrahydrofolate <=> Dihydrolipoylprotein + 5,10-Methylenetetrahydrofolate + Ammonia (R04125, EC 2.1.2.10). Catalysed by glycine cleavage system T protein (aminomethyltransferase): gcvT (BRDCF_p1621).
(3) Dihydrolipoylprotein <=> Lipoylprotein. Dihydrolipoylprotein + NAD+ <=> Lipoylprotein + NADH + H+ (R03815, EC 1.8.1.4). Catalysed by dihydrolipoyl dehydrogenase: lpd, bfmBC.
(4) From the substrate of step 2: Glycine + Tetrahydrofolate => Ammonia + 5,10-Methylenetetrahydrofolate. Glycine + Tetrahydrofolate + NAD+ <=> 5,10-Methylenetetrahydrofolate + Ammonia + CO2 + NADH + H+ (R01221, EC 1.4.1.27). Catalysed by glycine cleavage system P protein (glycine dehydrogenase): gcvP; dihydrolipoyl dehydrogenase: lpd, bfmBC; glycine cleavage system T protein (aminomethyltransferase): gcvT; glycine cleavage system H protein: gcvH (BRDCF_p2307).

Further reactions:
* (R)-Lipoate => Lipoyl-AMP. ATP + (R)-Lipoate <=> Diphosphate + Lipoyl-AMP (R07770, EC 6.3.1.20). Catalysed by lipoate---protein ligase: lplJ (BRDCF_p554).
* Octanoic acid => [Lipoyl-carrier protein E2]-N6-octanoyl-L-lysine. ATP + Octanoic acid + Lipoyl-carrier protein E2 <=> [Lipoyl-carrier protein E2]-N6-octanoyl-L-lysine + AMP + Diphosphate (R12429, EC 6.3.1.20). Catalysed by lipoate---protein ligase: lplJ.
* (R)-Lipoate => Lipoylprotein. ATP + (R)-Lipoate + Glycine cleavage system H <=> Lipoylprotein + AMP + Diphosphate (R12433, EC 6.3.1.20). Catalysed by lipoate---protein ligase: lplJ.
* Dihydrolipoate => Dihydrolipoyl-AMP. ATP + Dihydrolipoate <=> Dihydrolipoyl-AMP + Diphosphate (R12434). Catalysed by lipoate---protein ligase: lplJ.
* (R)-Lipoate => Enzyme N6-(lipoyl)lysine. ATP + (R)-Lipoate + Lipoyl-carrier protein E2 <=> Enzyme N6-(lipoyl)lysine + AMP + Diphosphate (R12449, EC 6.3.1.20). Catalysed by lipoate---protein ligase: lplJ.

Modules complete in this genome:
* Glycine cleavage system (M00621)
* Pyruvate oxidation, pyruvate => acetyl-CoA (M00307)
